(S)-3-hydroxy-3-methylglutaryl-CoA degradation in Cupriavidus alkaliphilus

Class: Metabolic intermediate metabolism. Proteins placed by automatic annotation (unreviewed entries).

Other members. Genes: FHX61_005910 (A0A7W4VGI9)
